Selenocompound metabolism - Aquisphaera giovannonii
KEGG pathway agv00450
Organism: Aquisphaera giovannonii (Prokaryotes > Bacteria > Planctomycetota > Aquisphaera)
Genes are placed on KEGG's reference pathway by orthology. The organism may not use every step.
Class: Metabolism > Metabolism of other amino acids

Reactions:
L-Selenocysteine => L-Alanine + Hydrogen selenide. L-Selenocysteine + Reduced acceptor <=> Hydrogen selenide + L-Alanine + Acceptor (R03599, EC 4.4.1.16). Catalysed by cysteine desulfurase / selenocysteine lyase: csd_3 (OJF2_60400).
Hydrogen selenide => Selenophosphoric acid. ATP + Hydrogen selenide + H2O <=> AMP + Selenophosphoric acid + Orthophosphate (R03595, EC 2.7.9.3). Catalysed by selenide, water dikinase: selD (OJF2_69480).
L-Seryl-tRNA(Sec) + Selenophosphoric acid => L-Selenocysteinyl-tRNA(Sec). L-Seryl-tRNA(Sec) + Selenophosphoric acid <=> L-Selenocysteinyl-tRNA(Sec) + Orthophosphate (R08219, EC 2.9.1.1). Catalysed by L-seryl-tRNA(Ser) seleniumtransferase: selA (OJF2_44450).
Selenate => Adenylyl selenate. ATP + Selenate <=> Diphosphate + Adenylyl selenate (R04929, EC 2.7.7.4). Catalysed by bifunctional enzyme CysN/CysC: cysNC (OJF2_67400); sulfate adenylyltransferase subunit 2: cysD (OJF2_67410); sulfate adenylyltransferase: sat_cysC (OJF2_63180).
Se-Methyl-L-selenocysteine => Methaneselenol. Se-Methyl-L-selenocysteine + H2O <=> Pyruvate + Ammonia + Methaneselenol (R09366, EC 4.4.1.1). Catalysed by cystathionine gamma-lyase: metC (OJF2_11670).
L-Selenocysteine => L-Selenocystathionine. O-Phosphorylhomoserine + L-Selenocysteine <=> L-Selenocystathionine + Orthophosphate (R04944, EC 2.5.1.48). Catalysed by cystathionine gamma-synthase: metB (OJF2_01920).
Selenohomocysteine => L-Selenomethionine. Selenohomocysteine + 5-Methyltetrahydropteroyltri-L-glutamate <=> L-Selenomethionine + Tetrahydropteroyltri-L-glutamate (R09365, EC 2.1.1.13, 2.1.1.14). Catalysed by 5-methyltetrahydrofolate--homocysteine methyltransferase: metH (OJF2_53970), yitJ (OJF2_62810); 5-methyltetrahydropteroyltriglutamate--homocysteine methyltransferase: xecA1 (OJF2_15690), metE (OJF2_32910).
L-Selenomethionine => Methaneselenol. L-Selenomethionine + H2O <=> Methaneselenol + Ammonia + 2-Oxobutanoate (R04770, EC 4.4.1.1). Catalysed by cystathionine gamma-lyase: metC.
L-Selenomethionine => Selenomethionyl-tRNA(Met). ATP + L-Selenomethionine + tRNA(Met) <=> AMP + Diphosphate + Selenomethionyl-tRNA(Met) (R04773, EC 6.1.1.10). Catalysed by methionyl-tRNA synthetase: metG_1 (OJF2_15840).
L-Selenocysteine => L-Selenocystathionine. O-Succinyl-L-homoserine + L-Selenocysteine <=> L-Selenocystathionine + Succinate (R04946, EC 2.5.1.48). Catalysed by cystathionine gamma-synthase: metB.
Selenate => Selenite. Selenite + H2O + Ferricytochrome c <=> Selenate + Ferrocytochrome c (R07229, EC 1.97.1.9). Catalysed by putative selenate reductase molybdopterin-binding subunit: xdhA_3 (OJF2_76460).
Selenite => Hydrogen selenide. Hydrogen selenide + 3 NADP+ + 3 H2O <=> Selenite + 3 NADPH + 5 H+ (R03596, EC 1.8.1.9). Catalysed by thioredoxin reductase (NADPH): trxB_1 (OJF2_59410), trxB_2 (OJF2_60690).
Methylselenic acid => Methaneselenol. 2 NADPH + 2 H+ + Methylselenic acid <=> 2 NADP+ + 2 H2O + Methaneselenol (R09372, EC 1.8.1.9). Catalysed by thioredoxin reductase (NADPH): trxB_1, trxB_2.
